A KEGG organism pathway
Organism: Slackia heliotrinireducens (Prokaryotes > Bacteria > Actinomycetota > Slackia)
The steps and any description are KEGG's general ones. This genome's genes are matched to them by orthology.

Reactions
- Oxaloacetate + Propanoyl-CoA <=> 2-Methylcitrate. 2-Methylcitrate + CoA <=> Propanoyl-CoA + Oxaloacetate + H2O (R00931, EC 2.3.3.5). Catalysed by 2-methylcitrate synthase: Shel_28210.
- (Z)-But-2-ene-1,2,3-tricarboxylate <=> (2S,3R)-3-Hydroxybutane-1,2,3-tricarboxylate. (2S,3R)-3-Hydroxybutane-1,2,3-tricarboxylate <=> (Z)-But-2-ene-1,2,3-tricarboxylate + H2O (R04425, EC 4.2.1.99). Catalysed by aconitate hydratase A / 2-methylisocitrate dehydratase: Shel_08420.
- Propanoyl-CoA <=> Propionyladenylate. Propionyladenylate + CoA <=> AMP + Propanoyl-CoA (R00926, EC 6.2.1.1). Catalysed by acetyl-CoA synthetase: Shel_01140, Shel_17330, Shel_17560.
- Propionyladenylate <=> Propanoate. ATP + Propanoate <=> Diphosphate + Propionyladenylate (R01354, EC 6.2.1.1). Catalysed by acetyl-CoA synthetase: Shel_01140, Shel_17330, Shel_17560.
- Propanoyl phosphate <=> Propanoyl-CoA. Propanoyl-CoA + Orthophosphate <=> Propanoyl phosphate + CoA (R00921, EC 2.3.1.8). Catalysed by phosphate acetyltransferase: Shel_11220, Shel_12240.
- Enzyme N6-(dihydrolipoyl)lysine => Enzyme N6-(lipoyl)lysine. Enzyme N6-(dihydrolipoyl)lysine + NAD+ <=> Enzyme N6-(lipoyl)lysine + NADH + H+ (R07618, EC 1.8.1.4). Catalysed by dihydrolipoyl dehydrogenase: Shel_13830.
- Propanoate <=> Propanoyl phosphate. ATP + Propanoate <=> ADP + Propanoyl phosphate (R01353, EC 2.7.2.1). Catalysed by acetate kinase: Shel_12210, Shel_25160.
- Acetyl-CoA => Malonyl-CoA. ATP + Acetyl-CoA + HCO3- <=> ADP + Orthophosphate + Malonyl-CoA (R00742, EC 6.4.1.2). Catalysed by acetyl-CoA carboxylase, biotin carboxylase subunit: Shel_01110, Shel_07980; acetyl-CoA carboxylase carboxyl transferase subunit alpha: Shel_01130; acetyl-CoA carboxylase carboxyl transferase subunit beta: Shel_01120; acetyl-CoA carboxylase biotin carboxyl carrier protein: Shel_01090.

Compounds on the reference map, across all species
Acetyl-CoA; Succinate; Thiamin diphosphate; Malonyl-CoA; Succinyl-CoA; beta-Alanine; Propanoyl-CoA; 2-Oxobutanoate; Glycerone phosphate; Propanoate; (S)-Lactate; 3-Oxopropanoate; (S)-Lactaldehyde; Propanal; Acrylic acid; Methylglyoxal; Propane-1,2-diol; (S)-Methylmalonyl-CoA; Propynoate; Lactoyl-CoA; Propenoyl-CoA; 3-Hydroxypropanoate; (R)-Methylmalonyl-CoA; Methylmalonate; 2-Methylcitrate; beta-Alanyl-CoA; Propanoyl phosphate; (Z)-But-2-ene-1,2,3-tricarboxylate; (2S,3R)-3-Hydroxybutane-1,2,3-tricarboxylate; Hydroxyacetone; 3-Hydroxypropionyl-CoA; Propane-1-ol; Propionyladenylate; 2-Hydroxybutanoic acid; 3-Oxopropionyl-CoA; (S)-Methylmalonate semialdehyde; Enzyme N6-(lipoyl)lysine; Enzyme N6-(dihydrolipoyl)lysine; 2-(alpha-Hydroxypropyl)thiamine diphosphate; Enzyme N6-(S-propyldihydrolipoyl)lysine; 2-Methyl-trans-aconitate

Name of this pathway: Propanoate metabolism - Slackia heliotrinireducens
KEGG pathway shi00640
Class: Metabolism > Carbohydrate metabolism

Related pathways
- Glycolysis / Gluconeogenesis; Citrate cycle (TCA cycle); Glycine, serine and threonine metabolism; Cysteine and methionine metabolism; Valine, leucine and isoleucine degradation; Pyruvate metabolism; Pantothenate and CoA biosynthesis
